Organism: Rattus norvegicus (translated from human by orthology)
Evidence: text mining, prediction, high-throughput screens or automatic expansion of pathway diagrams; not curated as such by hand

Text-mined or predicted regulation:
Transcription factors without a cited paper, each regulates transcription of [this gene product]: A0A8I5ZMQ8, A6IHU9, E2f4, Fos, Foxa1, Foxp1, Gata2, Gata3, Hnf4a, Mitf, Prdm14, Tfap2c, Tp53, Zfp263 [PAZAR, DoRothEA confidence D]; A0A8I5ZY95, A0A8I6ADX8, A6ILF7, A6JDG0, A6JX14, Arid2, Elf3, Hhex, Hnf1b, Klf6, Lyl1, Meis1, Meis2, Pax6, Prox1, Sp4, Tcf7 [ReMap, DoRothEA confidence D]; Ets1 [ARACNe-GTEx, PAZAR, DoRothEA confidence D]; Tal1 [PAZAR, ReMap, DoRothEA confidence B]

Target: A0A8I5ZQE3
Identifier: A0A8I5ZQE3